Organism: Paragonimus heterotremus. Proteins placed by automatic annotation (unreviewed entries).

Sub-pathway: 5-aminolevulinate from glycine
Step 1 of 1: 5-aminolevulinate synthase (EC 2.3.1.37). Genes: PHET_06018 (A0A8J4SKN9)
  succinyl-CoA + glycine + H(+) = 5-aminolevulinate + CO2 + CoA [RHEA:12921]

Sub-pathway: coproporphyrinogen-III from 5-aminolevulinate
Step 1 of 4: porphobilinogen synthase (EC 4.2.1.24). Genes: PHET_09346 (A0A8J4T334)
  2 5-aminolevulinate = porphobilinogen + 2 H2O + H(+) [RHEA:24064]
Step 4 of 4: uroporphyrinogen decarboxylase (EC 4.1.1.37). Genes: PHET_02076 (A0A8J4SSJ3)
  uroporphyrinogen III + 4 H(+) = coproporphyrinogen III + 4 CO2 [RHEA:19865]

Not placed at a step:
Other members. Genes: PHET_04746 (A0A8J4SQ23), PHET_11183 (A0A8J4WDP0), PHET_10168 (A0A8J4WEG0)

Pathway: protoporphyrin-IX biosynthesis (porphyrin-containing compound metabolism) in Paragonimus heterotremus.
